A KEGG organism pathway
Organism: Coraliomargarita akajimensis (Prokaryotes > Bacteria > Verrucomicrobiota > Coraliomargarita)
Projected from a reference pathway through KEGG orthologs, so not all of it need apply to this organism.

Interactions and regulation (reference wiring, genes placed by orthology)
- Key: -> activation, -| inhibition, => induced expression, =| repressed expression, --- binding, -+- dissociation, ..> indirect effect, -/- lost interaction, ... state change.
- beta-Lactam antibiotics -| Caka_1965 [mrdA]; the complex of Caka_2383 [acrB] + Caka_0156 [acrA] + Caka_0158 [tolC]/Caka_2050 [tolC]/Caka_2582 [tolC]
- beta-Lactam antibiotics -> Caka_1658 [oppA]/Caka_1659 [oppB]/Caka_1660 [oppC] (indirect effect)

Genes
- Caka_1658: extracellular solute-binding protein family 5 [K15580]
- Caka_1659: binding-protein-dependent transport systems inner membrane component [K15581]
- Caka_1660: binding-protein-dependent transport systems inner membrane component [K15582]
- Caka_0156: efflux transporter, RND family, MFP subunit [K03585]
- Caka_2383: transporter, hydrophobe/amphiphile efflux-1 (HAE1) family [K18138]
- Caka_0158: outer membrane efflux protein [K12340]
- Caka_2050: outer membrane efflux protein [K12340]
- Caka_2582: Outer membrane protein-like protein [K12340]
- Caka_1965: Peptidoglycan glycosyltransferase [K05515; EC 3.4.16.4]

This pathway is beta-Lactam resistance - Coraliomargarita akajimensis.
KEGG pathway caa01501
Class: Human Diseases > Drug resistance: antimicrobial
